Central Metabolism in Micromonospora narathiwatensis DSM 45248
Subsystem of EMBL GEMs Micromonospora narathiwatensis DSM 45248, a genome-scale metabolic model of Micromonospora narathiwatensis DSM 45248. It holds 6 reactions and 8 genes.
The model file names no subsystems; reactions are grouped by the subsystem or pathway that their identifiers have in BiGG, VMH, KEGG or MetaCyc, so a group may be only a fragment of its pathway.

1. Gamma-hydroxybutyrate dehydrogenase (NADPH) (GHBDHy), EC 1.1.1.-, 1.1.1.
   H+ + NADPH + Succinic semialdehyde <=> Gamma-hydroxybutyrate + NADP+  (cytosol)
   Genes: WP_091200712.1

2. Isobutyryl-CoA mutase (IBTMr), EC 5.4.99.13
   Butanoyl-CoA <=> Isobutyryl-CoA  (cytosol)
   Genes: WP_091198041.1 and WP_091201077.1

3. Inositol 2-dehydrogenase (INS2D), EC 1.1.1.18
   Myo-Inositol + NAD+ => H+ + NADH + 2-Inosose  (cytosol)
   Genes: WP_091191399.1

4. 3-oxoacid CoA-transferase (Succinyl-CoA: acetoacetate) (OCOAT1), EC 2.8.3.5
   Acetoacetate + Succinyl-CoA => Acetoacetyl-CoA + Succinate  (cytosol)

5. Fumarate reductase / succinate dehydrogenase (irreversible) (periplasmic, membrane potential dissipating) (FRD2rpp)
   Menaquinone 8 [cytosol] + Succinate [cytosol] + 2 H+ [periplasm] => Fumarate [cytosol] + 2 H+ [cytosol] + Menaquinol 8 [cytosol]
   Genes: WP_091191455.1 and WP_091191457.1 and WP_091191459.1

6. Pyruvate,phosphate dikinase. (PPDK), EC 2.7.9.1
   ATP + Phosphate + Pyruvate => AMP + H+ + Phosphoenolpyruvate + Diphosphate  (cytosol)
   Genes: WP_091196890.1